# Arachidonic acid metabolism - Parasteatoda tepidariorum (common house spider)
KEGG pathway ptep00590
Organism: Parasteatoda tepidariorum (common house spider) (Eukaryotes > Animals > other Arthropods > Chelicerates)
Projected from a reference pathway through KEGG orthologs, so not all of it need apply to this organism.
Class: Metabolism > Lipid metabolism

[Reactions]
Phosphatidylcholine <=> Arachidonate. Phosphatidylcholine + H2O <=> 1-Acyl-sn-glycero-3-phosphocholine + Arachidonate (R01317, EC 3.1.1.4). Catalysed by secretory phospholipase A2: 107442814, 107444504, 107451912, 107452059, 107453236, 107453238, 107453245, 107453256, 122270708; cytosolic phospholipase A2: 107457549.
Prostaglandin F2alpha => 15-Keto-prostaglandin F2alpha. Prostaglandin F2alpha + NAD+ <=> 15-Keto-prostaglandin F2alpha + NADH + H+ (R02683, EC 1.1.1.141). Catalysed by 15-hydroxyprostaglandin dehydrogenase (NAD): 107436785, 107438245, 107453579, 107453580, 107456544, 110281901, 122270313, 139425377.
Prostaglandin H2 <=> Prostaglandin E2 (R02265, EC 5.3.99.3). Catalysed by microsomal prostaglandin-E synthase 2: Su(P) (107452338); cytosolic prostaglandin-E synthase: 107439472, 107443494.
Prostaglandin E2 => (5Z,13E)-11alpha-Hydroxy-9,15-dioxoprost-5,13-dienoate. Prostaglandin E2 + NAD+ <=> (5Z,13E)-11alpha-Hydroxy-9,15-dioxoprost-5,13-dienoate + NADH + H+ (R02580, EC 1.1.1.141). Catalysed by 15-hydroxyprostaglandin dehydrogenase (NAD): 107436785, 107438245, 107453579, 107453580, 107456544, 110281901, 122270313, 139425377.
(5Z,13E)-11alpha-Hydroxy-9,15-dioxoprost-5,13-dienoate => (5Z)-11alpha-Hydroxy-9,15-dioxoprostanoate. (5Z)-11alpha-Hydroxy-9,15-dioxoprostanoate + NAD+ <=> (5Z,13E)-11alpha-Hydroxy-9,15-dioxoprost-5,13-dienoate + NADH + H+ (R04556, EC 1.3.1.48). Catalysed by prostaglandin reductase 3: 107452651, 107457101, 107457110.
(5Z,13E)-11alpha-Hydroxy-9,15-dioxoprost-5,13-dienoate => (5Z)-11alpha-Hydroxy-9,15-dioxoprostanoate. (5Z)-11alpha-Hydroxy-9,15-dioxoprostanoate + NADP+ <=> (5Z,13E)-11alpha-Hydroxy-9,15-dioxoprost-5,13-dienoate + NADPH + H+ (R04557, EC 1.3.1.48). Catalysed by prostaglandin reductase 3: 107452651, 107457101, 107457110.
Prostaglandin E2 => Prostaglandin F2alpha. Prostaglandin F2alpha + NADP+ <=> Prostaglandin E2 + NADPH + H+ (R02581, EC 1.1.1.184, 1.1.1.189). Catalysed by carbonyl reductase 1: 107443486, 107443500, 107449446.
Prostaglandin H2 <=> Prostaglandin D2 (R02266, EC 5.3.99.2). Catalysed by prostaglandin-H2 D-isomerase / glutathione transferase: 107450189.
15(S)-HPETE => (15S)-15-Hydroxy-5,8,11-cis-13-trans-eicosatetraenoate. 2 Glutathione + 15(S)-HPETE <=> Glutathione disulfide + (15S)-15-Hydroxy-5,8,11-cis-13-trans-eicosatetraenoate + H2O (R07035, EC 1.11.1.12). Catalysed by phospholipid-hydroperoxide glutathione peroxidase: 107457231.
Arachidonate => 5(S)-HPETE. Arachidonate + Oxygen <=> 5(S)-HPETE (R01595, EC 1.13.11.34). Catalysed by arachidonate 5-lipoxygenase: 107442379.
5(S)-HPETE => Leukotriene A4. 5(S)-HPETE <=> Leukotriene A4 + H2O (R03058, EC 1.13.11.34). Catalysed by arachidonate 5-lipoxygenase: 107442379.
Leukotriene A4 => Leukotriene B4. Leukotriene A4 + H2O <=> Leukotriene B4 (R03057, EC 3.3.2.6). Catalysed by leukotriene-A4 hydrolase: 107455783.
Leukotriene B4 => 12-Keto-leukotriene B4. Leukotriene B4 + NAD+ <=> 12-Keto-leukotriene B4 + H+ + NADH (R03863, EC 1.3.1.48). Catalysed by prostaglandin reductase 3: 107452651, 107457101, 107457110.
Leukotriene B4 => 12-Keto-leukotriene B4. Leukotriene B4 + NADP+ <=> 12-Keto-leukotriene B4 + H+ + NADPH (R03864, EC 1.3.1.48). Catalysed by prostaglandin reductase 3: 107452651, 107457101, 107457110.
Leukotriene C4 => Leukotriene D4. Leukotriene C4 + H2O <=> Leukotriene D4 + L-Glutamate (R09875, EC 3.4.19.14). Catalysed by gamma-glutamyltranspeptidase / glutathione hydrolase / leukotriene-C4 hydrolase: 107437354, 107444127.
5(S)-HPETE => 5(S)-HETE. 2 Glutathione + 5(S)-HPETE <=> Glutathione disulfide + 5(S)-HETE + H2O (R07034, EC 1.11.1.12). Catalysed by phospholipid-hydroperoxide glutathione peroxidase: 107457231.
12(S)-HPETE => 12(S)-HETE. 2 Glutathione + 12(S)-HPETE <=> Glutathione disulfide + 12(S)-HETE + H2O (R13043, EC 1.11.1.12). Catalysed by phospholipid-hydroperoxide glutathione peroxidase: 107457231.
